MapMan bin: Solute transport > primary active transport > VHP PPase family > proton-translocating pyrophosphatase (VHP2)
Species: Davidia involucrata
Database: MapMan bin assignment (PLAZA 5.0)
Identifier: 24.1.4.2
Parent bin: Solute transport > primary active transport > VHP PPase family

Genes assigned to this bin (2):
- Dinv20326
- Dinv37775
